# RNA processing > RNA modification > mRNA methylation > adenosine N6-methylation

Organism: Petunia axillaris
Source: MapMan bin assignment (PLAZA 5.0)

RNA processing > RNA modification > mRNA methylation > adenosine N6-methylation > adenosine N6-methyltransferase complex (5):
Peaxi162Scf00171g00133, Peaxi162Scf00089g01529, Peaxi162Scf00039g00141, Peaxi162Scf00161g00018, Peaxi162Scf00858g00214

RNA processing > RNA modification > mRNA methylation > adenosine N6-methylation > E3 ubiquitin ligase (HAKAI) (1):
Peaxi162Scf00141g00133

Identifier: 16.5.8.1
Parent bin: RNA processing > RNA modification > mRNA methylation
Child terms with annotated genes: RNA processing > RNA modification > mRNA methylation > adenosine N6-methylation > adenosine N6-methyltransferase complex (5); RNA processing > RNA modification > mRNA methylation > adenosine N6-methylation > E3 ubiquitin ligase (HAKAI) (1)
